One subsystem of AGORA2 Salmonella bongori serovar 44 z39 , a genome-scale metabolic model of Salmonella bongori serovar 44 z39 , version 2.01: 4 reactions and 3 genes.

reaction | equation | compartment | EC | gene rule | PMID
Dimethylallyltranstransferase | Dimethylallyl diphosphate + Isopentenyl diphosphate → Geranyl diphosphate + Diphosphate | cytosol | 2.5.1.1 | Z005_RS00425 and Z005_RS18025 and unknown genes | -
Geranyltranstransferase | Geranyl diphosphate + Isopentenyl diphosphate → Farnesyl diphosphate + Diphosphate | cytosol | 2.5.1.10 | unknown gene and Z005_RS18025 and Z005_RS00425 and unknown gene | -
Farnesyltranstransferase | Farnesyl diphosphate + Isopentenyl diphosphate → 2-trans,6-trans,10-trans-geranylgeranyl diphosphate(3-) + Diphosphate | cytosol | 2.5.1.29 | Z005_RS00425 | -
Farnesyltranstransferase (Trans, Trans, Cis-Geranylgeranyl Diphosphate-Generating) | Farnesyl diphosphate + Isopentenyl diphosphate → Diphosphate + trans,trans,cis-Geranylgeranyl diphosphate | cytosol | 2.5.1.- | Z005_RS04070 | -

Subsystem: Cholesterol metabolism